Organism: Liquorilactobacillus mali LM596, genome GCF_009184705.1 (Bacilli); 2 of 9 orthologous groups of one pathway present.

- UbiD, 3-polyprenyl-4-hydroxybenzoate decarboxylase catalytic subunit (COG0043; EC 4.1.1.98): LM596_RS06135 (WP_010077809.1, 491 aa)
- UbiX, 3-polyprenyl-4-hydroxybenzoate decarboxylase partner subunit (COG0163; EC 2.5.1.129): LM596_RS06130 (WP_010077808.1, 187 aa)
Not found in this genome: UbiC (COG3161), UbiA (COG0382), UbiH (COG0654), AarF (COG0661), UbiG (COG2227), COQ7 (COG2941), COQ4 (COG5031)

Pathway or system: Ubiquinone biosynthesis.
